Citrate cycle (TCA cycle) - Brucella anthropi OAB
KEGG pathway oah00020
Organism: Brucella anthropi OAB (Prokaryotes > Bacteria > Alphaproteobacteria > Brucella)
Genes are placed on KEGG's reference pathway by orthology. The organism may not use every step.
Class: Metabolism > Carbohydrate metabolism

The citrate cycle (TCA cycle, Krebs cycle) is an important aerobic pathway for the final steps of the oxidation of carbohydrates and fatty acids. The cycle starts with acetyl-CoA, the activated form of acetate, derived from glycolysis and pyruvate oxidation for carbohydrates and from beta oxidation of fatty acids. The two-carbon acetyl group in acetyl-CoA is transferred to the four-carbon compound of oxaloacetate to form the six-carbon compound of citrate. In a series of reactions two carbons in citrate are oxidized to CO2 and the reaction pathway supplies NADH for use in the oxidative phosphorylation and other metabolic processes. The pathway also supplies important precursor metabolites including 2-oxoglutarate. At the end of the cycle the remaining four-carbon part is transformed back to oxaloacetate. According to the genome sequence data, many organisms seem to lack genes for the full cycle, but contain genes for specific segments.

[Citrate cycle (TCA cycle, Krebs cycle) (module M00009, complete in this genome)]
Step 1: Acetyl-CoA + Oxaloacetate <=> Citrate. Citrate + CoA <=> Acetyl-CoA + H2O + Oxaloacetate (R00351, EC 2.3.3.1). Catalysed by citrate synthase: gltA (DR92_1534), DR92_1595, DR92_1596.
Step 2: Citrate <=> Isocitrate. Citrate <=> cis-Aconitate + H2O (R01325, EC 4.2.1.3). Catalysed by aconitate hydratase: acnA (DR92_142). Then: Isocitrate <=> cis-Aconitate + H2O (R01900, EC 4.2.1.3). Catalysed by aconitate hydratase: acnA. Alternatively: Citrate <=> Isocitrate (R01324, EC 4.2.1.3). Catalysed by aconitate hydratase: acnA.
Step 3: Isocitrate => 2-Oxoglutarate. Isocitrate + NADP+ <=> Oxalosuccinate + NADPH + H+ (R01899, EC 1.1.1.42). Catalysed by isocitrate dehydrogenase: DR92_1484. Then: Oxalosuccinate <=> 2-Oxoglutarate + CO2 (R00268, EC 1.1.1.42). Catalysed by isocitrate dehydrogenase: DR92_1484. Alternatively: Isocitrate + NADP+ <=> 2-Oxoglutarate + CO2 + NADPH + H+ (R00267, EC 1.1.1.42). Catalysed by isocitrate dehydrogenase: DR92_1484.
Step 4: 2-Oxoglutarate + Enzyme N6-(lipoyl)lysine => [Dihydrolipoyllysine-residue succinyltransferase] S-succinyldihydrolipoyllysine. 2-Oxoglutarate + Thiamin diphosphate <=> 3-Carboxy-1-hydroxypropyl-ThPP + CO2 (R00621, EC 1.2.4.2). Catalysed by 2-oxoglutarate dehydrogenase E1 component: sucA (DR92_474). Then: 3-Carboxy-1-hydroxypropyl-ThPP + Enzyme N6-(lipoyl)lysine <=> [Dihydrolipoyllysine-residue succinyltransferase] S-succinyldihydrolipoyllysine + Thiamin diphosphate (R03316, EC 1.2.4.2). Catalysed by 2-oxoglutarate dehydrogenase E1 component: sucA. Alternatively: 2-Oxoglutarate + Enzyme N6-(lipoyl)lysine <=> [Dihydrolipoyllysine-residue succinyltransferase] S-succinyldihydrolipoyllysine + CO2 (R01700, EC 1.2.4.2). Catalysed by 2-oxoglutarate dehydrogenase E1 component: sucA.
Step 5: [Dihydrolipoyllysine-residue succinyltransferase] S-succinyldihydrolipoyllysine <=> Succinyl-CoA + Enzyme N6-(dihydrolipoyl)lysine. Succinyl-CoA + Enzyme N6-(dihydrolipoyl)lysine <=> CoA + [Dihydrolipoyllysine-residue succinyltransferase] S-succinyldihydrolipoyllysine (R02570, EC 2.3.1.61). Catalysed by 2-oxoglutarate dehydrogenase E2 component (dihydrolipoamide succinyltransferase): sucB (DR92_475).
Step 6: Enzyme N6-(dihydrolipoyl)lysine <=> Enzyme N6-(lipoyl)lysine. Enzyme N6-(dihydrolipoyl)lysine + NAD+ <=> Enzyme N6-(lipoyl)lysine + NADH + H+ (R07618, EC 1.8.1.4). Catalysed by dihydrolipoyl dehydrogenase: lpdA (DR92_1555), lpdA (DR92_479), lpdA (DR92_2932).
Step 7: Succinyl-CoA <=> Succinate. ATP + Succinate + CoA <=> ADP + Orthophosphate + Succinyl-CoA (R00405, EC 6.2.1.5). Catalysed by succinyl-CoA synthetase alpha subunit: sucD (DR92_473); succinyl-CoA synthetase beta subunit: sucC (DR92_472). Alternatively: Succinyl-CoA + Acetate <=> Acetyl-CoA + Succinate (R10343, EC 2.8.3.18). Catalysed by succinyl-CoA:acetate CoA-transferase: DR92_1641.
Step 8: Succinate <=> Fumarate. Quinone + Succinate <=> Hydroquinone + Fumarate (R02164, EC 1.3.5.1). Catalysed by succinate dehydrogenase flavoprotein subunit: sdhA (DR92_494); succinate dehydrogenase iron-sulfur subunit: DR92_495; succinate dehydrogenase cytochrome b subunit: sdhC (DR92_492); succinate dehydrogenase membrane anchor subunit: sdhD (DR92_493).
Step 9: Fumarate <=> (S)-Malate. (S)-Malate <=> Fumarate + H2O (R01082, EC 4.2.1.2). Catalysed by fumarate hydratase, class I: DR92_1732; fumarate hydratase, class II: fumC (DR92_3481).
Step 10: (S)-Malate <=> Oxaloacetate. (S)-Malate + NAD+ <=> Oxaloacetate + NADH + H+ (R00342, EC 1.1.1.37). Catalysed by malate dehydrogenase: mdh (DR92_471).

[Pyruvate oxidation, pyruvate => acetyl-CoA (module M00307, complete in this genome)]
Step 1: Pyruvate + Thiamin diphosphate => 2-(alpha-Hydroxyethyl)thiamine diphosphate. Pyruvate + Thiamin diphosphate <=> 2-(alpha-Hydroxyethyl)thiamine diphosphate + CO2 (R00014, EC 1.2.4.1). Catalysed by pyruvate dehydrogenase E1 component subunit alpha: pdhA (DR92_1551); pyruvate dehydrogenase E1 component subunit beta: DR92_1552; pyruvate dehydrogenase E1 component: DR92_2279.
Step 2: 2-(alpha-Hydroxyethyl)thiamine diphosphate + Enzyme N6-(lipoyl)lysine <=> [Dihydrolipoyllysine-residue acetyltransferase] S-acetyldihydrolipoyllysine + Thiamin diphosphate (R03270, EC 1.2.4.1). Catalysed by pyruvate dehydrogenase E1 component subunit alpha: pdhA; pyruvate dehydrogenase E1 component subunit beta: DR92_1552; pyruvate dehydrogenase E1 component: DR92_2279.
Step 3: [Dihydrolipoyllysine-residue acetyltransferase] S-acetyldihydrolipoyllysine <=> Acetyl-CoA + Enzyme N6-(dihydrolipoyl)lysine. Acetyl-CoA + Enzyme N6-(dihydrolipoyl)lysine <=> CoA + [Dihydrolipoyllysine-residue acetyltransferase] S-acetyldihydrolipoyllysine (R02569, EC 2.3.1.12). Catalysed by pyruvate dehydrogenase E2 component (dihydrolipoyllysine-residue acetyltransferase): DR92_1553.
Alternative to steps 1-3: Pyruvate => Acetyl-CoA. Pyruvate + CoA + NAD+ <=> Acetyl-CoA + CO2 + NADH + H+ (R00209, EC 1.2.1.104). Catalysed by pyruvate dehydrogenase E1 component subunit alpha: pdhA; pyruvate dehydrogenase E1 component subunit beta: DR92_1552; pyruvate dehydrogenase E1 component: DR92_2279; dihydrolipoyl dehydrogenase: lpdA; pyruvate dehydrogenase E2 component (dihydrolipoyllysine-residue acetyltransferase): DR92_1553.
Step 4: Enzyme N6-(dihydrolipoyl)lysine <=> Enzyme N6-(lipoyl)lysine. Reaction R07618 (lpdA), as in step 6 of module M00009.

[Further reactions]
Oxaloacetate => Phosphoenolpyruvate. ATP + Oxaloacetate <=> ADP + Phosphoenolpyruvate + CO2 (R00341, EC 4.1.1.49). Catalysed by phosphoenolpyruvate carboxykinase (ATP): pckA (DR92_366).
Pyruvate => Oxaloacetate. ATP + Pyruvate + HCO3- <=> ADP + Orthophosphate + Oxaloacetate (R00344, EC 6.4.1.1). Catalysed by pyruvate carboxylase: pyc (DR92_670).

[Compounds on the reference map, across all species]
Pyruvate; Acetyl-CoA; 2-Oxoglutarate; Oxaloacetate; Succinate; Thiamin diphosphate; Phosphoenolpyruvate; Succinyl-CoA; Fumarate; (S)-Malate; Citrate; Isocitrate; cis-Aconitate; 2-(alpha-Hydroxyethyl)thiamine diphosphate; Oxalosuccinate; 3-Carboxy-1-hydroxypropyl-ThPP; Enzyme N6-(lipoyl)lysine; Enzyme N6-(dihydrolipoyl)lysine; [Dihydrolipoyllysine-residue succinyltransferase] S-succinyldihydrolipoyllysine; [Dihydrolipoyllysine-residue acetyltransferase] S-acetyldihydrolipoyllysine

[Modules complete in this genome]
Citrate cycle, first carbon oxidation, oxaloacetate => 2-oxoglutarate (M00010)
Citrate cycle, second carbon oxidation, 2-oxoglutarate => oxaloacetate (M00011)
Gluconeogenesis, oxaloacetate => fructose-6P (M00003)
Citrate cycle (TCA cycle, Krebs cycle) (M00009)
Pyruvate oxidation, pyruvate => acetyl-CoA (M00307)

[Related pathways]
Glycolysis / Gluconeogenesis; Ascorbate and aldarate metabolism; Fatty acid biosynthesis; Fatty acid degradation; Oxidative phosphorylation; Arginine biosynthesis; Alanine, aspartate and glutamate metabolism; Valine, leucine and isoleucine degradation; Tyrosine metabolism; D-Amino acid metabolism; Glyoxylate and dicarboxylate metabolism
